Glutathione biosynthesis in Sphingomonas sanxanigenens DSM 19645 = NX02

Class: Sulfur metabolism. Proteins placed by automatic annotation (unreviewed entries).

Sub-pathway: glutathione from L-cysteine and L-glutamate
Step 2 of 2: glutathione synthase (EC 6.3.2.3). Genes: gshB (NX02_27820, W0AKR2)
  gamma-L-glutamyl-L-cysteine + glycine + ATP = glutathione + ADP + phosphate + H(+) [RHEA:13557]
